# Photosynthesis > photophosphorylation > photosystem II > photosynthetic acclimation > regulatory phosphorylation > protein kinase (STN7)

Organism: Citrus clementina
Source: MapMan bin assignment (PLAZA 5.0)

Genes assigned to this bin (1):
- LOC18044023 (serine/threonine-protein kinase STN7, chloroplastic)

Identifier: 1.1.1.5.1.1
Parent bin: Photosynthesis > photophosphorylation > photosystem II > photosynthetic acclimation > regulatory phosphorylation
